Clusters of the STRING functional association network
Organism: Pseudomonas aeruginosa
Each line gives the genes, then the name.

PA0007 (Hypothetical protein); PA0055 (Hypothetical protein); PA0056 (Probable transcriptional regulator); PA0057 (Hypothetical protein); PA0058 (Hypothetical protein); PA0115 (Conserved hypothetical protein); PA0116 (Hypothetical protein); PA0117 (Probable short chain dehydrogenase); PA0118 (Hypothetical protein); dctA1 (Probable dicarboxylate transporter); PA0120 (Probable transcriptional regulator); PA0121 (Hypothetical protein); PA0404 (Conserved hypothetical protein); algH (Conserved hypothetical protein); PA0461 (Conserved hypothetical protein); PA0532 (Hypothetical protein); PA0536 (Hypothetical protein); PA0537 (Conserved hypothetical protein); PA0545 (Hypothetical protein); PA0550 (Conserved hypothetical protein); PA0570 (Hypothetical protein); PA0571 (Hypothetical protein); PA0585 (Hypothetical protein); PA0667 (Conserved hypothetical protein); PA0789 (Probable amino acid permease); PA0906 (Probable transcriptional regulator); PA0922 (Hypothetical protein); PA1269 (Probable transcriptional regulator); PA1291 (Hypothetical protein); PA1451 (Conserved hypothetical protein); PA1520 (Probable transcriptional regulator); PA1526 (Probable transcriptional regulator); PA2822 (Conserved hypothetical protein); PA2823 (Conserved hypothetical protein); PA3019 (Probable ATP-binding component of ABC transporter); PA3747 (Conserved hypothetical protein); PA4185 (Probable transcriptional regulator); PA4906 (Probable transcriptional regulator) -> Mixed, incl. GntR, C-terminal, and TPM domain
PA0007 (Hypothetical protein); PA0055 (Hypothetical protein); PA0056 (Probable transcriptional regulator); PA0057 (Hypothetical protein); PA0058 (Hypothetical protein); dctA1 (Probable dicarboxylate transporter); PA0120 (Probable transcriptional regulator); PA0121 (Hypothetical protein); PA0667 (Conserved hypothetical protein); PA0906 (Probable transcriptional regulator); PA0922 (Hypothetical protein); PA1269 (Probable transcriptional regulator); PA1291 (Hypothetical protein); PA1520 (Probable transcriptional regulator); PA1526 (Probable transcriptional regulator); PA2822 (Conserved hypothetical protein); PA2823 (Conserved hypothetical protein); PA3747 (Conserved hypothetical protein); PA4185 (Probable transcriptional regulator); PA4906 (Probable transcriptional regulator) -> Mixed, incl. GntR, C-terminal, and Malate transport
PA0007 (Hypothetical protein); dctA1 (Probable dicarboxylate transporter); PA0120 (Probable transcriptional regulator); PA0121 (Hypothetical protein); PA0667 (Conserved hypothetical protein); PA1291 (Hypothetical protein); PA3747 (Conserved hypothetical protein) -> Mixed, incl. Malate transport, and GntR, C-terminal
PA0906 (Probable transcriptional regulator); PA0922 (Hypothetical protein); PA1269 (Probable transcriptional regulator); PA1520 (Probable transcriptional regulator); PA1526 (Probable transcriptional regulator); PA4185 (Probable transcriptional regulator); PA4906 (Probable transcriptional regulator) -> GntR, C-terminal, and LexA-like
PA0115 (Conserved hypothetical protein); PA0116 (Hypothetical protein); PA0117 (Probable short chain dehydrogenase); PA0118 (Hypothetical protein); PA0404 (Conserved hypothetical protein); algH (Conserved hypothetical protein); PA0461 (Conserved hypothetical protein); PA0532 (Hypothetical protein); PA0536 (Hypothetical protein); PA0537 (Conserved hypothetical protein); PA0545 (Hypothetical protein); PA0550 (Conserved hypothetical protein); PA0570 (Hypothetical protein); PA0571 (Hypothetical protein); PA0585 (Hypothetical protein); PA0789 (Probable amino acid permease); PA1451 (Conserved hypothetical protein); PA3019 (Probable ATP-binding component of ABC transporter) -> Mostly uncharacterized, incl. TPM domain, and MamQ/LemA
PA0404 (Conserved hypothetical protein); algH (Conserved hypothetical protein); PA0461 (Conserved hypothetical protein); PA0532 (Hypothetical protein); PA0536 (Hypothetical protein); PA0537 (Conserved hypothetical protein); PA0545 (Hypothetical protein); PA0550 (Conserved hypothetical protein); PA0570 (Hypothetical protein); PA0571 (Hypothetical protein); PA0585 (Hypothetical protein); PA1451 (Conserved hypothetical protein) -> Mixed, incl. TPM domain, and MamQ/LemA
PA0461 (Conserved hypothetical protein); PA0545 (Hypothetical protein); PA0550 (Conserved hypothetical protein); PA0570 (Hypothetical protein); PA0571 (Hypothetical protein); PA0585 (Hypothetical protein) -> Mixed, incl. Knr4/Smi1-like domain, and Hydroxypyruvate isomerase-like
PA0115 (Conserved hypothetical protein); PA0116 (Hypothetical protein); PA0117 (Probable short chain dehydrogenase); PA0118 (Hypothetical protein); PA0789 (Probable amino acid permease); PA3019 (Probable ATP-binding component of ABC transporter) -> Mixed, incl. Valyl-tRNA synthetase, tRNA-binding arm superfamily, and Microbody
PA0187 (Hypothetical protein); PA0188 (Hypothetical protein); PA0457.1 (Hypothetical membrane protein); PA0458 (Probable major facilitator superfamily (MFS) transporter); PA0751 (Conserved hypothetical protein); PA0752 (Conserved hypothetical protein); PA0753 (Hypothetical protein); PA0754 (Hypothetical protein); opdH (Cis-aconitate porin OpdH); PA0756 (Probable two-component response regulator); PA0757 (Probable two-component sensor); PA0878 (Hypothetical protein); PA0879 (Probable acyl-CoA dehydrogenase); PA0880 (Probable ring-cleaving dioxygenase); PA0881 (Hypothetical protein); PA0882 (Hypothetical protein); PA0883 (Probable acyl-CoA lyase beta chain); PA0884 (Probable C4-dicarboxylate-binding periplasmic protein); PA0885 (Probable C4-dicarboxylate transporter); PA0886 (Probable C4-dicarboxylate transporter); PA0955 (Hypothetical protein); PA0957 (Hypothetical protein); PA1170 (Conserved hypothetical protein); PA1265 (Hypothetical protein); PA1286 (Probable major facilitator superfamily (MFS) transporter); PA2207 (Hypothetical protein); PA2208 (Hypothetical protein); PA2209 (Hypothetical protein); PA2712 (Hypothetical protein); PA3358 (Hypothetical protein); PA3733 (Hypothetical protein); PA3779 (Hypothetical protein); PA3780 (Hypothetical protein); PA3781 (Probable transporter); PA3926 (Probable major facilitator superfamily (MFS) transporter); PA3927 (Probable transcriptional regulator); PA4029 (Conserved hypothetical protein); PA4030 (Conserved hypothetical protein); PA4616 (Probable c4-dicarboxylate-binding protein); dtd (Conserved hypothetical protein); PA5081 (Hypothetical protein); dctP (Probable c4-dicarboxylate-binding protein); dctQ (Probable dicarboxylate transporter); dctM (Probable C4-dicarboxylate transporter); PA5198 (LD-carboxypeptidase); PA5244 (Conserved hypothetical protein); PA5542 (Hypothetical protein); PA5543 (Hypothetical protein); PA5544 (Conserved hypothetical protein); PA5545 (Conserved hypothetical protein); PA5546 (Conserved hypothetical protein); PA5547 (Conserved hypothetical protein) -> Mixed, incl. C4-dicarboxylate transport, and C5-Branched dibasic acid metabolism
PA0187 (Hypothetical protein); PA0188 (Hypothetical protein); PA0751 (Conserved hypothetical protein); PA0752 (Conserved hypothetical protein); PA0753 (Hypothetical protein); PA0754 (Hypothetical protein); opdH (Cis-aconitate porin OpdH); PA0756 (Probable two-component response regulator); PA0757 (Probable two-component sensor); PA0878 (Hypothetical protein); PA0879 (Probable acyl-CoA dehydrogenase); PA0880 (Probable ring-cleaving dioxygenase); PA0881 (Hypothetical protein); PA0882 (Hypothetical protein); PA0883 (Probable acyl-CoA lyase beta chain); PA0884 (Probable C4-dicarboxylate-binding periplasmic protein); PA0885 (Probable C4-dicarboxylate transporter); PA0886 (Probable C4-dicarboxylate transporter); PA0955 (Hypothetical protein); PA0957 (Hypothetical protein); PA1265 (Hypothetical protein); PA1286 (Probable major facilitator superfamily (MFS) transporter); PA2207 (Hypothetical protein); PA2208 (Hypothetical protein); PA2209 (Hypothetical protein); PA2712 (Hypothetical protein); PA3358 (Hypothetical protein); PA3733 (Hypothetical protein); PA3779 (Hypothetical protein); PA3780 (Hypothetical protein); PA3781 (Probable transporter); PA3926 (Probable major facilitator superfamily (MFS) transporter); PA3927 (Probable transcriptional regulator); PA4616 (Probable c4-dicarboxylate-binding protein); dctP (Probable c4-dicarboxylate-binding protein); dctQ (Probable dicarboxylate transporter); dctM (Probable C4-dicarboxylate transporter); PA5542 (Hypothetical protein); PA5543 (Hypothetical protein); PA5544 (Conserved hypothetical protein); PA5545 (Conserved hypothetical protein); PA5546 (Conserved hypothetical protein); PA5547 (Conserved hypothetical protein) -> Mixed, incl. C4-dicarboxylate transport, and C5-Branched dibasic acid metabolism
PA0751 (Conserved hypothetical protein); PA0752 (Conserved hypothetical protein); PA0753 (Hypothetical protein); PA0754 (Hypothetical protein); opdH (Cis-aconitate porin OpdH); PA0756 (Probable two-component response regulator); PA0757 (Probable two-component sensor); PA0878 (Hypothetical protein); PA0879 (Probable acyl-CoA dehydrogenase); PA0880 (Probable ring-cleaving dioxygenase); PA0881 (Hypothetical protein); PA0882 (Hypothetical protein); PA0883 (Probable acyl-CoA lyase beta chain); PA0884 (Probable C4-dicarboxylate-binding periplasmic protein); PA0885 (Probable C4-dicarboxylate transporter); PA0886 (Probable C4-dicarboxylate transporter); PA2207 (Hypothetical protein); PA2208 (Hypothetical protein); PA2209 (Hypothetical protein); PA3779 (Hypothetical protein); PA3780 (Hypothetical protein); PA3781 (Probable transporter); PA4616 (Probable c4-dicarboxylate-binding protein); dctP (Probable c4-dicarboxylate-binding protein); dctQ (Probable dicarboxylate transporter); dctM (Probable C4-dicarboxylate transporter); PA5542 (Hypothetical protein); PA5543 (Hypothetical protein); PA5544 (Conserved hypothetical protein); PA5545 (Conserved hypothetical protein); PA5546 (Conserved hypothetical protein); PA5547 (Conserved hypothetical protein) -> Mixed, incl. C4-dicarboxylate transport, and C5-Branched dibasic acid metabolism
PA0878 (Hypothetical protein); PA0879 (Probable acyl-CoA dehydrogenase); PA0880 (Probable ring-cleaving dioxygenase); PA0881 (Hypothetical protein); PA0882 (Hypothetical protein); PA0883 (Probable acyl-CoA lyase beta chain); PA0884 (Probable C4-dicarboxylate-binding periplasmic protein); PA0885 (Probable C4-dicarboxylate transporter); PA0886 (Probable C4-dicarboxylate transporter); PA3779 (Hypothetical protein); PA3780 (Hypothetical protein); PA3781 (Probable transporter); PA4616 (Probable c4-dicarboxylate-binding protein); dctP (Probable c4-dicarboxylate-binding protein); dctQ (Probable dicarboxylate transporter); dctM (Probable C4-dicarboxylate transporter); PA5542 (Hypothetical protein); PA5543 (Hypothetical protein); PA5544 (Conserved hypothetical protein); PA5545 (Conserved hypothetical protein); PA5546 (Conserved hypothetical protein); PA5547 (Conserved hypothetical protein) -> Mixed, incl. C4-dicarboxylate transport, and TRAP C4-dicarboxylate transport system permease DctM subunit
PA0878 (Hypothetical protein); PA0879 (Probable acyl-CoA dehydrogenase); PA0880 (Probable ring-cleaving dioxygenase); PA0881 (Hypothetical protein); PA0882 (Hypothetical protein); PA0883 (Probable acyl-CoA lyase beta chain); PA0884 (Probable C4-dicarboxylate-binding periplasmic protein); PA0885 (Probable C4-dicarboxylate transporter); PA0886 (Probable C4-dicarboxylate transporter); PA3779 (Hypothetical protein); PA3780 (Hypothetical protein); PA3781 (Probable transporter); PA4616 (Probable c4-dicarboxylate-binding protein); dctP (Probable c4-dicarboxylate-binding protein); dctQ (Probable dicarboxylate transporter); dctM (Probable C4-dicarboxylate transporter) -> C4-dicarboxylate transport, and C5-Branched dibasic acid metabolism
PA0884 (Probable C4-dicarboxylate-binding periplasmic protein); PA0885 (Probable C4-dicarboxylate transporter); PA0886 (Probable C4-dicarboxylate transporter); PA4616 (Probable c4-dicarboxylate-binding protein); dctP (Probable c4-dicarboxylate-binding protein); dctQ (Probable dicarboxylate transporter); dctM (Probable C4-dicarboxylate transporter) -> C4-dicarboxylate transport
PA0878 (Hypothetical protein); PA0879 (Probable acyl-CoA dehydrogenase); PA0880 (Probable ring-cleaving dioxygenase); PA0881 (Hypothetical protein); PA0882 (Hypothetical protein); PA0883 (Probable acyl-CoA lyase beta chain) -> C5-Branched dibasic acid metabolism, and MmgE/PrpD
PA5542 (Hypothetical protein); PA5543 (Hypothetical protein); PA5544 (Conserved hypothetical protein); PA5545 (Conserved hypothetical protein); PA5546 (Conserved hypothetical protein); PA5547 (Conserved hypothetical protein) -> Mixed, incl. Cellular lactam catabolic process, and TRAP transporter solute receptor, TAXI family
PA0751 (Conserved hypothetical protein); PA0752 (Conserved hypothetical protein); PA0753 (Hypothetical protein); PA0754 (Hypothetical protein); opdH (Cis-aconitate porin OpdH); PA0756 (Probable two-component response regulator); PA0757 (Probable two-component sensor); PA2207 (Hypothetical protein); PA2208 (Hypothetical protein); PA2209 (Hypothetical protein) -> Mixed, incl. Bordetella uptake gene, and Protein of unknown function DUF1468
PA0751 (Conserved hypothetical protein); PA0752 (Conserved hypothetical protein); PA0753 (Hypothetical protein); PA0754 (Hypothetical protein); opdH (Cis-aconitate porin OpdH) -> Mixed, incl. Bordetella uptake gene, and Protein of unknown function DUF1468
PA0187 (Hypothetical protein); PA0188 (Hypothetical protein); PA0955 (Hypothetical protein); PA0957 (Hypothetical protein); PA1265 (Hypothetical protein); PA1286 (Probable major facilitator superfamily (MFS) transporter); PA2712 (Hypothetical protein); PA3358 (Hypothetical protein); PA3733 (Hypothetical protein); PA3926 (Probable major facilitator superfamily (MFS) transporter); PA3927 (Probable transcriptional regulator) -> Mixed, incl. EamA-like transporter family, and CsiD
PA1265 (Hypothetical protein); PA1286 (Probable major facilitator superfamily (MFS) transporter); PA2712 (Hypothetical protein); PA3358 (Hypothetical protein); PA3926 (Probable major facilitator superfamily (MFS) transporter); PA3927 (Probable transcriptional regulator) -> EamA-like transporter family, and Uncharacterised MFS-type transporter YbfB
rplQ (50S ribosomal protein L17); rpoA (DNA-directed RNA polymerase alpha chain); rpsM (30S ribosomal protein S13); rplO (50S ribosomal protein L15); rpmD (50S ribosomal protein L30); rpsE (30S ribosomal protein S5); rplR (50S ribosomal protein L18); rplF (50S ribosomal protein L6); rpsH (30S ribosomal protein S8); rplE (50S ribosomal protein L5); rplX (50S ribosomal protein L24); rplN (50S ribosomal protein L14); rpmC (50S ribosomal protein L29); rplP (50S ribosomal protein L16); rpsC (30S ribosomal protein S3); rplV (50S ribosomal protein L22); rpsS (30S ribosomal protein S19); rplB (50S ribosomal protein L2); rplW (50S ribosomal protein L23); rplD (50S ribosomal protein L4); rplC (50S ribosomal protein L3); rpsL (30S ribosomal protein S12); rplL (50S ribosomal protein L7 / L12); rplA (50S ribosomal protein L1); rplK (50S ribosomal protein L11) -> Cytosolic large ribosomal subunit, and Small ribosomal subunit
anmK (Conserved hypothetical protein); nagZ (beta-N-acetyl-D-glucosaminidase); mpl (UDP-N-acetylmuramate:L-alanyl-gamma-D-glutamyl- meso-diaminopimelate l); ampG (AmpG); ampD (Beta-lactamase expression regulator AmpD) -> Peptidoglycan turnover
PA4029 (Conserved hypothetical protein); PA4030 (Conserved hypothetical protein); dtd (Conserved hypothetical protein); PA5081 (Hypothetical protein); PA5198 (LD-carboxypeptidase); PA5244 (Conserved hypothetical protein) -> Mixed, incl. SNARE associated Golgi protein, and Metallopeptidase, catalytic domain superfamily
PA0032 (Probable transcriptional regulator); PA0123 (Probable transcriptional regulator); pcaQ (Transcriptional regulator PcaQ); PA0191 (Probable transcriptional regulator); PA0233 (Probable transcriptional regulator); PA0528 (Probable transcriptional regulator); PA0708 (Probable transcriptional regulator); PA0739 (Probable transcriptional regulator); PA0784 (Probable transcriptional regulator); PA0816 (Probable transcriptional regulator); PA0876 (Probable transcriptional regulator); PA0877 (Probable transcriptional regulator); PA1067 (Probable transcriptional regulator); PA1138 (Probable transcriptional regulator); PA1141 (Probable transcriptional regulator); PA1145 (Probable transcriptional regulator); PA1264 (Probable transcriptional regulator); PA1309 (Probable transcriptional regulator); PA1312 (Probable transcriptional regulator); PA1328 (Probable transcriptional regulator); PA1399 (Probable transcriptional regulator); gbuR (GbuR); PA1570 (Probable transcriptional regulator); PA1738 (Probable transcriptional regulator); dhcR (DhcR, transcriptional regulator); PA2056 (Probable transcriptional regulator); PA2076 (Probable transcriptional regulator); PA2206 (Probable transcriptional regulator); PA2316 (Probable transcriptional regulator); bexR (Bistable expression regulator, BexR); PA2447 (Probable transcriptional regulator); PA2469 (Probable transcriptional regulator); catR (Transcriptional regulator CatR); PA2838 (Probable transcriptional regulator); PA2846 (Probable transcriptional regulator); PA2848 (Probable transcriptional regulator); PA2921 (Probable transcriptional regulator); PA2930 (Probable transcriptional regulator); PA3135 (Probable transcriptional regulator); PA3594 (Probable transcriptional regulator); PA3630 (Probable transcriptional regulator); PA3711 (Probable transcriptional regulator); PA3776 (Probable transcriptional regulator); PA3778 (Probable transcriptional regulator); PA3845 (Probable transcriptional regulator); PA3895 (Probable transcriptional regulator); PA3995 (Probable transcriptional regulator); PA4145 (Probable transcriptional regulator); nmoR (Probable transcriptional regulator); PA4914 (Probable transcriptional regulator); PA4989 (Probable transcriptional regulator); PA5085 (Probable transcriptional regulator); PA5218 (Probable transcriptional regulator); PA5293 (Probable transcriptional regulator); PA5428 (Probable transcriptional regulator); PA5437 (Probable transcriptional regulator) -> LysR substrate binding domain
PA0032 (Probable transcriptional regulator); pcaQ (Transcriptional regulator PcaQ); PA0191 (Probable transcriptional regulator); PA0233 (Probable transcriptional regulator); PA0528 (Probable transcriptional regulator); PA0708 (Probable transcriptional regulator); PA0739 (Probable transcriptional regulator); PA0784 (Probable transcriptional regulator); PA0816 (Probable transcriptional regulator); PA0876 (Probable transcriptional regulator); PA0877 (Probable transcriptional regulator); PA1067 (Probable transcriptional regulator); PA1138 (Probable transcriptional regulator); PA1141 (Probable transcriptional regulator); PA1145 (Probable transcriptional regulator); PA1309 (Probable transcriptional regulator); PA1312 (Probable transcriptional regulator); PA1328 (Probable transcriptional regulator); PA1399 (Probable transcriptional regulator); gbuR (GbuR); PA1570 (Probable transcriptional regulator); PA1738 (Probable transcriptional regulator); dhcR (DhcR, transcriptional regulator); PA2056 (Probable transcriptional regulator); PA2076 (Probable transcriptional regulator); PA2206 (Probable transcriptional regulator); PA2316 (Probable transcriptional regulator); bexR (Bistable expression regulator, BexR); PA2447 (Probable transcriptional regulator); PA2469 (Probable transcriptional regulator); catR (Transcriptional regulator CatR); PA2838 (Probable transcriptional regulator); PA2846 (Probable transcriptional regulator); PA2921 (Probable transcriptional regulator); PA2930 (Probable transcriptional regulator); PA3135 (Probable transcriptional regulator); PA3594 (Probable transcriptional regulator); PA3630 (Probable transcriptional regulator); PA3776 (Probable transcriptional regulator); PA3778 (Probable transcriptional regulator); PA3895 (Probable transcriptional regulator); PA3995 (Probable transcriptional regulator); PA4145 (Probable transcriptional regulator); nmoR (Probable transcriptional regulator); PA4989 (Probable transcriptional regulator); PA5085 (Probable transcriptional regulator); PA5218 (Probable transcriptional regulator); PA5428 (Probable transcriptional regulator); PA5437 (Probable transcriptional regulator) -> LysR substrate binding domain
PA0032 (Probable transcriptional regulator); pcaQ (Transcriptional regulator PcaQ); PA0191 (Probable transcriptional regulator); PA0708 (Probable transcriptional regulator); PA0739 (Probable transcriptional regulator); PA0784 (Probable transcriptional regulator); PA0816 (Probable transcriptional regulator); PA1067 (Probable transcriptional regulator); PA1138 (Probable transcriptional regulator); PA1141 (Probable transcriptional regulator); PA1145 (Probable transcriptional regulator); PA1312 (Probable transcriptional regulator); PA1328 (Probable transcriptional regulator); PA1399 (Probable transcriptional regulator); gbuR (GbuR); PA1570 (Probable transcriptional regulator); PA1738 (Probable transcriptional regulator); dhcR (DhcR, transcriptional regulator); PA2056 (Probable transcriptional regulator); PA2076 (Probable transcriptional regulator); PA2206 (Probable transcriptional regulator); PA2316 (Probable transcriptional regulator); bexR (Bistable expression regulator, BexR); PA2469 (Probable transcriptional regulator); PA2838 (Probable transcriptional regulator); PA2846 (Probable transcriptional regulator); PA2921 (Probable transcriptional regulator); PA2930 (Probable transcriptional regulator); PA3135 (Probable transcriptional regulator); PA3594 (Probable transcriptional regulator); PA3630 (Probable transcriptional regulator); PA3776 (Probable transcriptional regulator); PA3778 (Probable transcriptional regulator); PA3895 (Probable transcriptional regulator); PA3995 (Probable transcriptional regulator); PA4145 (Probable transcriptional regulator); nmoR (Probable transcriptional regulator); PA4989 (Probable transcriptional regulator); PA5085 (Probable transcriptional regulator); PA5218 (Probable transcriptional regulator); PA5437 (Probable transcriptional regulator) -> LysR substrate binding domain
PA0032 (Probable transcriptional regulator); pcaQ (Transcriptional regulator PcaQ); PA0191 (Probable transcriptional regulator); PA0708 (Probable transcriptional regulator); PA0739 (Probable transcriptional regulator); PA0784 (Probable transcriptional regulator); PA0816 (Probable transcriptional regulator); PA1067 (Probable transcriptional regulator); PA1145 (Probable transcriptional regulator); PA1312 (Probable transcriptional regulator); gbuR (GbuR); PA1570 (Probable transcriptional regulator); PA1738 (Probable transcriptional regulator); dhcR (DhcR, transcriptional regulator); PA2056 (Probable transcriptional regulator); PA2076 (Probable transcriptional regulator); PA2206 (Probable transcriptional regulator); bexR (Bistable expression regulator, BexR); PA2469 (Probable transcriptional regulator); PA2838 (Probable transcriptional regulator); PA2846 (Probable transcriptional regulator); PA2921 (Probable transcriptional regulator); PA3135 (Probable transcriptional regulator); PA3630 (Probable transcriptional regulator); PA3776 (Probable transcriptional regulator); PA3778 (Probable transcriptional regulator); PA3895 (Probable transcriptional regulator); PA3995 (Probable transcriptional regulator); PA4145 (Probable transcriptional regulator); nmoR (Probable transcriptional regulator); PA4989 (Probable transcriptional regulator); PA5085 (Probable transcriptional regulator); PA5218 (Probable transcriptional regulator); PA5437 (Probable transcriptional regulator) -> LysR substrate binding domain
PA0032 (Probable transcriptional regulator); PA0191 (Probable transcriptional regulator); PA0739 (Probable transcriptional regulator); PA0784 (Probable transcriptional regulator); PA0816 (Probable transcriptional regulator); PA1067 (Probable transcriptional regulator); PA1145 (Probable transcriptional regulator); PA1312 (Probable transcriptional regulator); PA1570 (Probable transcriptional regulator); PA2056 (Probable transcriptional regulator); PA2469 (Probable transcriptional regulator); PA3778 (Probable transcriptional regulator); PA3895 (Probable transcriptional regulator); PA3995 (Probable transcriptional regulator); PA4145 (Probable transcriptional regulator); nmoR (Probable transcriptional regulator); PA5085 (Probable transcriptional regulator) -> LysR substrate binding domain
